# Cellular respiration > pyruvate oxidation > mitochondrial pyruvate dehydrogenase complex > E1 component subcomplex > alpha subunit

Organism: Cyanidioschyzon merolae
Source: MapMan bin assignment (Mercator4 X4, Ensembl Plants 39)

Genes assigned to this bin (1):
- CYME_CMT256C (pyruvate dehydrogenase E1 alpha subunit, mitochondrial precursor)

Identifier: 2.2.1.1.1
Parent bin: Cellular respiration > pyruvate oxidation > mitochondrial pyruvate dehydrogenase complex > E1 component subcomplex
